MapMan bin: Protein homeostasis > ubiquitin-proteasome system > ubiquitin-fold protein conjugation > UFM conjugation
Species: Zoysia japonica ssp. nagirizaki
Database: MapMan bin assignment (PLAZA 5.0)
Identifier: 19.2.2.6
Parent bin: Protein homeostasis > ubiquitin-proteasome system > ubiquitin-fold protein conjugation
Child terms with annotated genes: Protein homeostasis > ubiquitin-proteasome system > ubiquitin-fold protein conjugation > UFM conjugation > ubiquitin-fold protein (UFM) (2); Protein homeostasis > ubiquitin-proteasome system > ubiquitin-fold protein conjugation > UFM conjugation > UFM-activating E1 protein (2); Protein homeostasis > ubiquitin-proteasome system > ubiquitin-fold protein conjugation > UFM conjugation > UFM-conjugation E2 protein (2); Protein homeostasis > ubiquitin-proteasome system > ubiquitin-fold protein conjugation > UFM conjugation > UFM-ligase E3 protein (1)

Protein homeostasis > ubiquitin-proteasome system > ubiquitin-fold protein conjugation > UFM conjugation > ubiquitin-fold protein (UFM) (2):
- Zjn_sc00034.1.g00550.1.am.mkhc
- Zjn_sc00115.1.g00780.1.am.mk

Protein homeostasis > ubiquitin-proteasome system > ubiquitin-fold protein conjugation > UFM conjugation > UFM-activating E1 protein (2):
- Zjn_sc00017.1.g05030.1.sm.mkhc
- Zjn_sc00020.1.g02880.1.sm.mkhc

Protein homeostasis > ubiquitin-proteasome system > ubiquitin-fold protein conjugation > UFM conjugation > UFM-conjugation E2 protein (2):
- Zjn_sc00002.1.g07840.1.sm.mkhc
- Zjn_sc00003.1.g06170.1.am.mk

Protein homeostasis > ubiquitin-proteasome system > ubiquitin-fold protein conjugation > UFM conjugation > UFM-ligase E3 protein (1):
- Zjn_sc00003.1.g01580.1.sm.mkhc
